EMBL GEMs Pseudomonas yangmingensis DSM 24213: Alternate Carbon Metabolism
Organism: Pseudomonas yangmingensis DSM 24213
52 reactions and 40 genes.
The model file names no subsystems; reactions are grouped by the subsystem or pathway that their identifiers have in BiGG, VMH, KEGG or MetaCyc, so a group may be only a fragment of its pathway.

1. 5-dehydro-D-gluconate reductase, EC 1.1.1.69
   5-Dehydro-D-gluconate + H+ + Nicotinamide adenine dinucleotide phosphate - reduced <-> D-Gluconate + Nicotinamide adenine dinucleotide phosphate  (cytosol)
   Genes: WP_093471176.1

2. Arabinose-5-phosphate isomerase, EC 5.3.1.13
   D-Ribulose 5-phosphate <-> D-Arabinose 5-phosphate  (cytosol)
   Genes: WP_093471162.1

3. N-acetylmuramate 6-phosphate hydrolase, EC 4.2.1.126
   N-acetylmuramate 6-phosphate + H2O -> N-Acetyl-D-glucosamine 6-phosphate + D-Lactate  (cytosol)

4. Alcohol dehydrogenase (glycerol), EC 1.1.1.72
   D-Glyceraldehyde + H+ + Nicotinamide adenine dinucleotide - reduced <-> Glycerol + Nicotinamide adenine dinucleotide  (cytosol)
   Genes: WP_093477824.1 or WP_093479060.1

5. Glycerol kinase, EC 2.7.1.30
   ATP + Glycerol -> ADP + Glycerol 3-phosphate + H+  (cytosol)
   Genes: WP_093473917.1

6. Glycerol-3-phosphate dehydrogenase (NADP), EC 1.1.1.94
   Glycerol 3-phosphate + Nicotinamide adenine dinucleotide phosphate <-> Dihydroxyacetone phosphate + H+ + Nicotinamide adenine dinucleotide phosphate - reduced  (cytosol)
   Genes: WP_093473878.1

7. Alcohol dehydrogenase (butanol), EC 1.1.1, 1.1.1.-
   Nicotinamide adenine dinucleotide + Butanol <-> Butanal + H+ + Nicotinamide adenine dinucleotide - reduced  (cytosol)
   Genes: WP_093479060.1

8. Butyraldehyde:ferredoxin oxidoreductase
   Butanal + H2O + Ferredoxin (oxidized form 4:2) <-> Butyrate (n-C4:0) + 3 H+ + Ferredoxin (reduced form 4:2)  (cytosol)

9. 4-methyl-2-oxopentaoate dehydrogenase (ferredoxin)
   4-Methyl-2-oxopentanoate + Coenzyme A + Ferredoxin (oxidized form 4:2) <-> CO2 + H+ + Isovaleryl-CoA + Ferredoxin (reduced form 4:2)  (cytosol)

10. 3-oxoacid CoA-transferase (Succinyl-CoA: 3-methylbutanoate)
   Succinyl-CoA + 3-Methylbutanoic acid <-> Succinate + Isovaleryl-CoA  (cytosol)

11. Methylisocitrate lyase, EC 4.1.3.30
   Methylisocitrate <-> Pyruvate + Succinate  (cytosol)
   Genes: WP_093475269.1

12. L-fucose isomerase, EC 5.3.1.3
   D Arabinose <-> D-Ribulose  (cytosol)
   Genes: WP_093478587.1

13. 3,5-cyclic-nucleotide phosphodiesterase
   H2O + Cyclic diguanosine monophosphate -> H+ + 5-Phosphoguanylyl(3->5)guanosine  (cytosol)
   Genes: WP_093471392.1 or WP_093473423.1 or WP_093474329.1 or WP_093474518.1 or WP_093474556.1 or WP_093474698.1 or WP_093475708.1 or WP_093478729.1 or WP_093478757.1

14. Fatty acid oxidation (Butanoyl-CoA )
   Butanoyl-CoA + Flavin adenine dinucleotide oxidized + H2O + Nicotinamide adenine dinucleotide -> Acetoacetyl-CoA + Flavin adenine dinucleotide reduced + H+ + Nicotinamide adenine dinucleotide - reduced  (cytosol)

15. Formyl-CoA Transferase, EC 2.8.3.16
   Formyl-CoA + Oxalate <-> Formate + Oxalyl-CoA  (cytosol)
   Genes: WP_093471147.1

16. Glucosamine-6-phosphate deaminase, EC 3.5.99.6
   D-Glucosamine 6-phosphate + H2O -> D-Fructose 6-phosphate + Ammonium  (cytosol)

17. Galactokinase, EC 2.7.1.6
   ATP + D-Galactose <-> ADP + Alpha-D-Galactose 1-phosphate + H+  (cytosol)

18. UDPglucose--hexose-1-phosphate uridylyltransferase, EC 2.7.7.12
   Alpha-D-Galactose 1-phosphate + UDPglucose <-> D-Glucose 1-phosphate + UDPgalactose  (cytosol)

19. Maltodextrin phosphorylase (maltohexaose), EC 2.4.1.1
   Maltohexaose + Phosphate <-> D-Glucose 1-phosphate + Maltopentaose  (cytosol)

20. Amylomaltase (maltopentaose), EC 2.4.1.25
   Maltose + Maltopentaose -> D-Glucose + Maltohexaose  (cytosol)

21. UDPglucose 4-epimerase, EC 5.1.3.2
   UDPglucose <-> UDPgalactose  (cytosol)
   Genes: WP_093471815.1 or WP_093477023.1 or WP_093477056.1

22. Hexokinase (D-mannose:ATP), EC 2.7.1.7
   ATP + D-Mannose -> ADP + H+ + D-Mannose 6-phosphate  (cytosol)

23. Phosphomannomutase, EC 5.4.2.8
   D-Mannose 1-phosphate <-> D-Mannose 6-phosphate  (cytosol)
   Genes: WP_093474350.1 or WP_093476990.1

24. Hydroxypyruvate isomerase, EC 5.3.1.22
   Hydroxypyruvate <-> 2-Hydroxy-3-oxopropanoate  (cytosol)
   Genes: WP_093473187.1

25. Tartronate semialdehyde reductase, EC 1.1.1.60
   2-Hydroxy-3-oxopropanoate + H+ + Nicotinamide adenine dinucleotide - reduced <-> (R)-Glycerate + Nicotinamide adenine dinucleotide  (cytosol)
   Genes: WP_093477227.1

26. Hydroxypyruvate reductase (NADH), EC 1.1.1.81
   H+ + Hydroxypyruvate + Nicotinamide adenine dinucleotide - reduced -> (R)-Glycerate + Nicotinamide adenine dinucleotide  (cytosol)
   Genes: WP_093476339.1

27. Hydroxypyruvate reductase (NADPH), EC 1.1.1.81
   H+ + Hydroxypyruvate + Nicotinamide adenine dinucleotide phosphate - reduced -> (R)-Glycerate + Nicotinamide adenine dinucleotide phosphate  (cytosol)
   Genes: WP_093476339.1

28. Ketoinositol reductase
   Myo-Inositol + Nicotinamide adenine dinucleotide phosphate <-> H+ + Nicotinamide adenine dinucleotide phosphate - reduced + 2-Inosose  (cytosol)

29. Lactaldehyde dehydrogenase, EC 1.2.1.22
   H2O + L-Lactaldehyde + Nicotinamide adenine dinucleotide -> 2 H+ + L-Lactate + Nicotinamide adenine dinucleotide - reduced  (cytosol)
   Genes: WP_093477824.1

30. Lacaldehyde reductase (S-propane-1,2-diol forming), EC 1.1.1.77
   H+ + L-Lactaldehyde + Nicotinamide adenine dinucleotide - reduced <-> (S)-Propane-1,2-diol + Nicotinamide adenine dinucleotide  (cytosol)

31. 2-methylcitrate synthase, EC 2.3.3.5
   H2O + Oxaloacetate + Propanoyl-CoA -> 2-Methylcitrate + Coenzyme A + H+  (cytosol)
   Genes: WP_093475276.1

32. 2-methylcitrate dehydratase, EC 4.2.1.79
   2-Methylcitrate -> Cis-2-Methylaconitate + H2O  (cytosol)

33. 2-methylisocitrate dehydratase, EC 4.2.1.99
   Cis-2-Methylaconitate + H2O <-> Methylisocitrate  (cytosol)
   Genes: WP_093474242.1 or WP_093475279.1

34. Ring 1,2-phenylacetyl-CoA epoxidase (NADPH)
   H+ + Nicotinamide adenine dinucleotide phosphate - reduced + O2 + Phenylacetyl-CoA -> H2O + Nicotinamide adenine dinucleotide phosphate + Ring 1,2-epoxyphenylacetyl-CoA  (cytosol)

35. Ring 1,2-epoxyphenylacetyl-CoA isomerase (oxepin-CoA forming)
   Ring 1,2-epoxyphenylacetyl-CoA <-> 2-oxepin-2(3H)-ylideneacetyl-CoA  (cytosol)
   Genes: WP_093473399.1

36. Oxepin-CoA hydrolase/ 3-oxo-5,6-dehydrosuberyl-CoA semialdehyde dehydrogenase (NADP+)
   2-oxepin-2(3H)-ylideneacetyl-CoA + 2 H2O + Nicotinamide adenine dinucleotide phosphate -> 3-oxo-5,6-dehydrosuberyl-CoA + 2 H+ + Nicotinamide adenine dinucleotide phosphate - reduced  (cytosol)

37. 3-oxo-5,6-dehydrosuberyl-CoA thiolase, EC 2.3.1.223
   3-oxo-5,6-dehydrosuberyl-CoA + Coenzyme A -> 2,3-dehydroadipyl-CoA + Acetyl-CoA  (cytosol)
   Genes: WP_093473399.1 and WP_093475816.1

38. 2,3-dehydroadipyl-CoA hydratase, EC 4.2.1.17
   2,3-dehydroadipyl-CoA + H2O <-> (3S)-3-Hydroxyadipyl-CoA  (cytosol)
   Genes: WP_093471641.1

39. 3-hydroxyadipyl-CoA dehydrogenase (NAD+), EC 1.1.1.35
   (3S)-3-Hydroxyadipyl-CoA + Nicotinamide adenine dinucleotide <-> H+ + Nicotinamide adenine dinucleotide - reduced + 3-Oxoadipyl-CoA  (cytosol)
   Genes: WP_093475813.1

40. Phosphoglycolate phosphatase, EC 3.1.3.18
   2-Phosphoglycolate + H2O -> Glycolate + Phosphate  (cytosol)
   Genes: WP_093472742.1 or WP_093473069.1 or WP_093475990.1

41. Glycolate oxidase
   Glycolate + Ubiquinone-8 -> Glyoxylate + Ubiquinol-8  (cytosol)

42. Glycolate oxidase
   2-Demethylmenaquinone 8 + Glycolate -> 2-Demethylmenaquinol 8 + Glyoxylate  (cytosol)

43. Propanal:ferredoxin oxidoreductase
   H2O + Propanal + Ferredoxin (oxidized form 4:2) -> 3 H+ + Propionate (n-C3:0) + Ferredoxin (reduced form 4:2)  (cytosol)

44. Propionate kinase, EC 2.7.2.15
   ADP + Propanoyl phosphate <-> ATP + Propionate (n-C3:0)  (cytosol)
   Genes: WP_093474781.1

45. Phosphate acetyltransferase, EC 2.3.1.8
   Phosphate + Propanoyl-CoA -> Coenzyme A + Propanoyl phosphate  (cytosol)

46. Trehalose-phosphatase, EC 3.1.3.12
   H2O + Alpha,alpha'-Trehalose 6-phosphate -> Phosphate + Trehalose  (cytosol)
   Genes: WP_093474781.1

47. Maltose trehalose isomerase, EC 5.4.99.16
   Trehalose <-> Maltose  (cytosol)

48. Alpha,alpha-trehalase, EC 3.2.1.28
   H2O + Trehalose -> 2 D-Glucose  (cytosol)

49. Gamma-glutamyl-gamma aminobutyric acid dehydrogenase, EC 1.2.1.-
   Gamma-glutamyl-gamma-butyraldehyde + H2O + Nicotinamide adenine dinucleotide phosphate <-> Gamma-glutamyl-gamma aminobutyric acid + 2 H+ + Nicotinamide adenine dinucleotide phosphate - reduced  (cytosol)

50. Gamma-glutamyl-gamma-aminobutyric acid hydrolase, EC 3.5.1.94
   Gamma-glutamyl-gamma aminobutyric acid + H2O -> 4-Aminobutanoate + L-Glutamate  (cytosol)
   Genes: WP_093472952.1

51. Gamma glutamyl putrescine synthase, EC 6.3.1.11
   ATP + L-Glutamate + Putrescine -> ADP + Gamma-glutamyl-putrescine + H+ + Phosphate  (cytosol)
   Genes: WP_093472950.1

52. Gamma glutamyl putrescine oxidase
   Gamma-glutamyl-putrescine + H2O + O2 -> Gamma-glutamyl-gamma-butyraldehyde + Hydrogen peroxide + Ammonium  (cytosol)
   Genes: WP_093471807.1